MDP0000722139 targets (part 4 of 7)
Malus domestica, PlantRegMap

Method: promoter scan with the factor's binding motif, no further support

Genes with the motif in their promoter, continued:
MDP0000248096, MDP0000248111, MDP0000248118, MDP0000248140, MDP0000248163, MDP0000248203, MDP0000248299, MDP0000248312, MDP0000248328, MDP0000248409, MDP0000248422, MDP0000248430, MDP0000248442, MDP0000248445, MDP0000248462, MDP0000248470, MDP0000248475, MDP0000248478, MDP0000248575, MDP0000248580, MDP0000248589, MDP0000248635, MDP0000248652, MDP0000248694, MDP0000248721,
MDP0000248751, MDP0000248759, MDP0000248765, MDP0000248777, MDP0000248778, MDP0000248806, MDP0000248808, MDP0000248817, MDP0000248838, MDP0000248904, MDP0000248907, MDP0000248915, MDP0000248927, MDP0000248942, MDP0000248991, MDP0000248992, MDP0000248993, MDP0000249006, MDP0000249016, MDP0000249017, MDP0000249034, MDP0000249045, MDP0000249051, MDP0000249052, MDP0000249083,
MDP0000249098, MDP0000249111, MDP0000249125, MDP0000249171, MDP0000249250, MDP0000249275, MDP0000249285, MDP0000249299, MDP0000249310, MDP0000249342, MDP0000249368, MDP0000249417, MDP0000249427, MDP0000249450, MDP0000249472, MDP0000249507, MDP0000249521, MDP0000249541, MDP0000249558, MDP0000249561, MDP0000249581, MDP0000249607, MDP0000249611, MDP0000249666, MDP0000249675,
MDP0000249735, MDP0000249740, MDP0000249752, MDP0000249755, MDP0000249788, MDP0000249846, MDP0000249858, MDP0000249888, MDP0000249894, MDP0000249947, MDP0000249969, MDP0000249996, MDP0000250002, MDP0000250071, MDP0000250085, MDP0000250118, MDP0000250124, MDP0000250126, MDP0000250127, MDP0000250138, MDP0000250153, MDP0000250177, MDP0000250214, MDP0000250239, MDP0000250254,
MDP0000250308, MDP0000250386, MDP0000250395, MDP0000250456, MDP0000250519, MDP0000250525, MDP0000250526, MDP0000250548, MDP0000250562, MDP0000250568, MDP0000250572, MDP0000250602, MDP0000250605, MDP0000250657, MDP0000250667, MDP0000250672, MDP0000250688, MDP0000250689, MDP0000250703, MDP0000250720, MDP0000250722, MDP0000250737, MDP0000250829, MDP0000250852, MDP0000250869,
MDP0000250873, MDP0000250876, MDP0000250917, MDP0000250932, MDP0000250945, MDP0000250947, MDP0000250948, MDP0000250967, MDP0000250980, MDP0000251002, MDP0000251070, MDP0000251125, MDP0000251139, MDP0000251148, MDP0000251164, MDP0000251205, MDP0000251244, MDP0000251253, MDP0000251259, MDP0000251282, MDP0000251288, MDP0000251295, MDP0000251316, MDP0000251343, MDP0000251352,
MDP0000251406, MDP0000251426, MDP0000251438, MDP0000251447, MDP0000251465, MDP0000251480, MDP0000251490, MDP0000251514, MDP0000251531, MDP0000251546, MDP0000251551, MDP0000251576, MDP0000251581, MDP0000251604, MDP0000251606, MDP0000251632, MDP0000251648, MDP0000251652, MDP0000251657, MDP0000251667, MDP0000251669, MDP0000251679, MDP0000251713, MDP0000251717, MDP0000251730,
MDP0000251755, MDP0000251783, MDP0000251795, MDP0000251796, MDP0000251810, MDP0000251832, MDP0000251855, MDP0000251882, MDP0000251898, MDP0000251914, MDP0000251916, MDP0000251942, MDP0000251955, MDP0000251956, MDP0000251958, MDP0000251966, MDP0000251967, MDP0000251983, MDP0000251984, MDP0000252006, MDP0000252021, MDP0000252036, MDP0000252042, MDP0000252050, MDP0000252076,
MDP0000252087, MDP0000252089, MDP0000252099, MDP0000252110, MDP0000252114, MDP0000252152, MDP0000252165, MDP0000252182, MDP0000252195, MDP0000252209, MDP0000252269, MDP0000252274, MDP0000252308, MDP0000252316, MDP0000252353, MDP0000252372, MDP0000252389, MDP0000252393, MDP0000252422, MDP0000252427, MDP0000252442, MDP0000252463, MDP0000252465, MDP0000252486, MDP0000252488,
MDP0000252504, MDP0000252519, MDP0000252548, MDP0000252559, MDP0000252573, MDP0000252619, MDP0000252634, MDP0000252635, MDP0000252637, MDP0000252649, MDP0000252652, MDP0000252658, MDP0000252680, MDP0000252726, MDP0000252743, MDP0000252752, MDP0000252770, MDP0000252775, MDP0000252816, MDP0000252855, MDP0000252884, MDP0000252899, MDP0000252965, MDP0000252988, MDP0000252989,
MDP0000252992, MDP0000253076, MDP0000253097, MDP0000253123, MDP0000253125, MDP0000253127, MDP0000253160, MDP0000253174, MDP0000253201, MDP0000253214, MDP0000253224, MDP0000253287, MDP0000253316, MDP0000253325, MDP0000253343, MDP0000253362, MDP0000253447, MDP0000253475, MDP0000253491, MDP0000253531, MDP0000253543, MDP0000253567, MDP0000253572, MDP0000253611, MDP0000253616,
MDP0000253620, MDP0000253640, MDP0000253645, MDP0000253698, MDP0000253706, MDP0000253708, MDP0000253709, MDP0000253714, MDP0000253721, MDP0000253742, MDP0000253752, MDP0000253781, MDP0000253782, MDP0000253802, MDP0000253807, MDP0000253829, MDP0000253886, MDP0000253900, MDP0000253903, MDP0000253904, MDP0000253936, MDP0000253952, MDP0000253953, MDP0000253997, MDP0000254017,
MDP0000254050, MDP0000254055, MDP0000254057, MDP0000254069, MDP0000254078, MDP0000254103, MDP0000254182, MDP0000254197, MDP0000254198, MDP0000254206, MDP0000254266, MDP0000254277, MDP0000254297, MDP0000254335, MDP0000254358, MDP0000254380, MDP0000254384, MDP0000254397, MDP0000254412, MDP0000254462, MDP0000254468, MDP0000254471, MDP0000254473, MDP0000254535, MDP0000254584,
MDP0000254594, MDP0000254664, MDP0000254676, MDP0000254741, MDP0000254762, MDP0000254790, MDP0000254848, MDP0000254859, MDP0000254861, MDP0000254880, MDP0000254883, MDP0000254933, MDP0000254958, MDP0000255048, MDP0000255053, MDP0000255063, MDP0000255102, MDP0000255115, MDP0000255149, MDP0000255154, MDP0000255162, MDP0000255163, MDP0000255235, MDP0000255239, MDP0000255245,
MDP0000255267, MDP0000255273, MDP0000255282, MDP0000255284, MDP0000255330, MDP0000255348, MDP0000255375, MDP0000255407, MDP0000255408, MDP0000255415, MDP0000255421, MDP0000255437, MDP0000255452, MDP0000255453, MDP0000255486, MDP0000255505, MDP0000255506, MDP0000255517, MDP0000255530, MDP0000255558, MDP0000255571, MDP0000255617, MDP0000255628, MDP0000255630, MDP0000255648,
MDP0000255663, MDP0000255676, MDP0000255694, MDP0000255696, MDP0000255715, MDP0000255751, MDP0000255779, MDP0000255781, MDP0000255807, MDP0000255843, MDP0000255869, MDP0000255900, MDP0000255952, MDP0000255976, MDP0000256005, MDP0000256021, MDP0000256027, MDP0000256052, MDP0000256055, MDP0000256057, MDP0000256074, MDP0000256090, MDP0000256122, MDP0000256162, MDP0000256171,
MDP0000256208, MDP0000256210, MDP0000256231, MDP0000256258, MDP0000256354, MDP0000256360, MDP0000256376, MDP0000256414, MDP0000256423, MDP0000256438, MDP0000256442, MDP0000256463, MDP0000256469, MDP0000256478, MDP0000256481, MDP0000256484, MDP0000256486, MDP0000256492, MDP0000256496, MDP0000256507, MDP0000256514, MDP0000256544, MDP0000256593, MDP0000256631, MDP0000256640,
MDP0000256645, MDP0000256650, MDP0000256658, MDP0000256668, MDP0000256669, MDP0000256746, MDP0000256773, MDP0000256789, MDP0000256806, MDP0000256835, MDP0000256841, MDP0000256847, MDP0000256881, MDP0000256891, MDP0000256892, MDP0000256937, MDP0000256961, MDP0000256965, MDP0000256999, MDP0000257006, MDP0000257010, MDP0000257013, MDP0000257015, MDP0000257021, MDP0000257135,
MDP0000257184, MDP0000257194, MDP0000257227, MDP0000257258, MDP0000257307, MDP0000257313, MDP0000257355, MDP0000257436, MDP0000257454, MDP0000257455, MDP0000257467, MDP0000257503, MDP0000257509, MDP0000257539, MDP0000257557, MDP0000257558, MDP0000257563, MDP0000257598, MDP0000257606, MDP0000257608, MDP0000257627, MDP0000257637, MDP0000257669, MDP0000257673, MDP0000257674,
MDP0000257727, MDP0000257732, MDP0000257790, MDP0000257802, MDP0000257808, MDP0000257814, MDP0000257840, MDP0000257842, MDP0000257852, MDP0000257888, MDP0000257938, MDP0000257967, MDP0000258032, MDP0000258035, MDP0000258046, MDP0000258057, MDP0000258088, MDP0000258092, MDP0000258110, MDP0000258116, MDP0000258120, MDP0000258210, MDP0000258248, MDP0000258298, MDP0000258308,
MDP0000258329, MDP0000258332, MDP0000258335, MDP0000258343, MDP0000258367, MDP0000258393, MDP0000258414, MDP0000258416, MDP0000258417, MDP0000258440, MDP0000258483, MDP0000258490, MDP0000258518, MDP0000258566, MDP0000258585, MDP0000258603, MDP0000258605, MDP0000258621, MDP0000258630, MDP0000258644, MDP0000258718, MDP0000258767, MDP0000258780, MDP0000258807, MDP0000258829,
MDP0000258831, MDP0000258871, MDP0000258897, MDP0000258905, MDP0000258914, MDP0000258920, MDP0000258933, MDP0000258934, MDP0000258944, MDP0000258950, MDP0000258977, MDP0000258981, MDP0000258999, MDP0000259036, MDP0000259057, MDP0000259076, MDP0000259085, MDP0000259110, MDP0000259111, MDP0000259167, MDP0000259187, MDP0000259199, MDP0000259231, MDP0000259272, MDP0000259296,
MDP0000259314, MDP0000259316, MDP0000259323, MDP0000259342, MDP0000259357, MDP0000259388, MDP0000259440, MDP0000259468, MDP0000259496, MDP0000259502, MDP0000259519, MDP0000259520, MDP0000259536, MDP0000259556, MDP0000259616, MDP0000259621, MDP0000259633, MDP0000259640, MDP0000259642, MDP0000259667, MDP0000259670, MDP0000259723, MDP0000259742, MDP0000259767, MDP0000259770,
MDP0000259786, MDP0000259792, MDP0000259798, MDP0000259831, MDP0000259977, MDP0000259991, MDP0000259995, MDP0000260010, MDP0000260192, MDP0000260195, MDP0000260294, MDP0000260339, MDP0000260367, MDP0000260373, MDP0000260375, MDP0000260393, MDP0000260400, MDP0000260405, MDP0000260408, MDP0000260423, MDP0000260473, MDP0000260519, MDP0000260541, MDP0000260550, MDP0000260557,
MDP0000260561, MDP0000260603, MDP0000260618, MDP0000260659, MDP0000260670, MDP0000260701, MDP0000260735, MDP0000260770, MDP0000260824, MDP0000260834, MDP0000260857, MDP0000260864, MDP0000260910, MDP0000260941, MDP0000260947, MDP0000260963, MDP0000260975, MDP0000261002, MDP0000261040, MDP0000261087, MDP0000261112, MDP0000261128, MDP0000261143, MDP0000261156, MDP0000261159,
MDP0000261173, MDP0000261194, MDP0000261197, MDP0000261199, MDP0000261230, MDP0000261239, MDP0000261248, MDP0000261293, MDP0000261298, MDP0000261311, MDP0000261365, MDP0000261375, MDP0000261377, MDP0000261391, MDP0000261432, MDP0000261439, MDP0000261492, MDP0000261503, MDP0000261512, MDP0000261528, MDP0000261545, MDP0000261588, MDP0000261618, MDP0000261627, MDP0000261638,
MDP0000261668, MDP0000261677, MDP0000261710, MDP0000261713, MDP0000261719, MDP0000261721, MDP0000261746, MDP0000261775, MDP0000261777, MDP0000261816, MDP0000261849, MDP0000261857, MDP0000261874, MDP0000261893, MDP0000261921, MDP0000261922, MDP0000261928, MDP0000261942, MDP0000261953, MDP0000261954, MDP0000261992, MDP0000262020, MDP0000262032, MDP0000262065, MDP0000262073,
MDP0000262078, MDP0000262105, MDP0000262119, MDP0000262141, MDP0000262186, MDP0000262221, MDP0000262289, MDP0000262309, MDP0000262349, MDP0000262381, MDP0000262403, MDP0000262469, MDP0000262473, MDP0000262482, MDP0000262518, MDP0000262526, MDP0000262534, MDP0000262573, MDP0000262620, MDP0000262628, MDP0000262639, MDP0000262647, MDP0000262666, MDP0000262667, MDP0000262687,
MDP0000262701, MDP0000262725, MDP0000262736, MDP0000262738, MDP0000262749, MDP0000262752, MDP0000262753, MDP0000262759, MDP0000262762, MDP0000262789, MDP0000262791, MDP0000262800, MDP0000262802, MDP0000262843, MDP0000262955, MDP0000262973, MDP0000262998, MDP0000263016, MDP0000263024, MDP0000263053, MDP0000263063, MDP0000263089, MDP0000263103, MDP0000263107, MDP0000263145,
MDP0000263150, MDP0000263151, MDP0000263161, MDP0000263180, MDP0000263189, MDP0000263198, MDP0000263209, MDP0000263230, MDP0000263247, MDP0000263292, MDP0000263295, MDP0000263311, MDP0000263313, MDP0000263330, MDP0000263333, MDP0000263387, MDP0000263399, MDP0000263404, MDP0000263417, MDP0000263429, MDP0000263431, MDP0000263444, MDP0000263472, MDP0000263517, MDP0000263559,
MDP0000263569, MDP0000263576, MDP0000263577, MDP0000263585, MDP0000263589, MDP0000263610, MDP0000263658, MDP0000263703, MDP0000263712, MDP0000263713, MDP0000263717, MDP0000263722, MDP0000263736, MDP0000263756, MDP0000263765, MDP0000263776, MDP0000263853, MDP0000263870, MDP0000263877, MDP0000263883, MDP0000264060, MDP0000264063, MDP0000264091, MDP0000264164, MDP0000264173,
MDP0000264186, MDP0000264199, MDP0000264247, MDP0000264260, MDP0000264311, MDP0000264326, MDP0000264337, MDP0000264369, MDP0000264371, MDP0000264380, MDP0000264383, MDP0000264393, MDP0000264408, MDP0000264409, MDP0000264412, MDP0000264424, MDP0000264476, MDP0000264506, MDP0000264541, MDP0000264585, MDP0000264604, MDP0000264606, MDP0000264614, MDP0000264634, MDP0000264694,
MDP0000264749, MDP0000264875, MDP0000264879, MDP0000264894, MDP0000264909, MDP0000264942, MDP0000264959, MDP0000264961, MDP0000264993, MDP0000265003, MDP0000265007, MDP0000265036, MDP0000265046, MDP0000265093, MDP0000265100, MDP0000265115, MDP0000265128, MDP0000265164, MDP0000265179, MDP0000265187, MDP0000265233, MDP0000265271, MDP0000265345, MDP0000265359, MDP0000265366,
MDP0000265371, MDP0000265404, MDP0000265408, MDP0000265411, MDP0000265461, MDP0000265498, MDP0000265505, MDP0000265516, MDP0000265593, MDP0000265601, MDP0000265636, MDP0000265637, MDP0000265669, MDP0000265685, MDP0000265699, MDP0000265706, MDP0000265718, MDP0000265729, MDP0000265733, MDP0000265744, MDP0000265747, MDP0000265756, MDP0000265787, MDP0000265796, MDP0000265810,
MDP0000265840, MDP0000265846, MDP0000265875, MDP0000265937, MDP0000266003, MDP0000266029, MDP0000266061, MDP0000266081, MDP0000266087, MDP0000266119, MDP0000266125, MDP0000266132, MDP0000266160, MDP0000266172, MDP0000266271, MDP0000266281, MDP0000266282, MDP0000266290, MDP0000266305, MDP0000266360, MDP0000266398, MDP0000266423, MDP0000266440, MDP0000266472, MDP0000266487,
MDP0000266531, MDP0000266563, MDP0000266603, MDP0000266644, MDP0000266650, MDP0000266652, MDP0000266660, MDP0000266665, MDP0000266683, MDP0000266699, MDP0000266719, MDP0000266721, MDP0000266757, MDP0000266765, MDP0000266773, MDP0000266782, MDP0000266783, MDP0000266877, MDP0000266895, MDP0000266930, MDP0000266994, MDP0000267001, MDP0000267005, MDP0000267115, MDP0000267122,
MDP0000267123, MDP0000267129, MDP0000267148, MDP0000267154, MDP0000267178, MDP0000267184, MDP0000267201, MDP0000267283, MDP0000267317, MDP0000267339, MDP0000267428, MDP0000267451, MDP0000267462, MDP0000267498, MDP0000267580, MDP0000267581, MDP0000267592, MDP0000267622, MDP0000267648, MDP0000267651, MDP0000267664, MDP0000267676, MDP0000267682, MDP0000267688, MDP0000267778,
MDP0000267783, MDP0000267886, MDP0000267984, MDP0000268035, MDP0000268037, MDP0000268039, MDP0000268076, MDP0000268081, MDP0000268092, MDP0000268093, MDP0000268101, MDP0000268130, MDP0000268148, MDP0000268155, MDP0000268156, MDP0000268194, MDP0000268241, MDP0000268258, MDP0000268260, MDP0000268274, MDP0000268316, MDP0000268320, MDP0000268332, MDP0000268401, MDP0000268430,
MDP0000268451, MDP0000268490, MDP0000268505, MDP0000268523, MDP0000268525, MDP0000268526, MDP0000268527, MDP0000268543, MDP0000268550, MDP0000268582, MDP0000268637, MDP0000268658, MDP0000268732, MDP0000268812, MDP0000268817, MDP0000268819, MDP0000268834, MDP0000268855, MDP0000268869, MDP0000268890, MDP0000268910, MDP0000268941, MDP0000268969, MDP0000269016, MDP0000269043,
MDP0000269044, MDP0000269048, MDP0000269061, MDP0000269081, MDP0000269091, MDP0000269097, MDP0000269100, MDP0000269108, MDP0000269126, MDP0000269136, MDP0000269150, MDP0000269247, MDP0000269293, MDP0000269295, MDP0000269328, MDP0000269334, MDP0000269358, MDP0000269361, MDP0000269413, MDP0000269415, MDP0000269421, MDP0000269454, MDP0000269483, MDP0000269495, MDP0000269497,
MDP0000269498, MDP0000269528, MDP0000269612, MDP0000269614, MDP0000269628, MDP0000269678, MDP0000269687, MDP0000269740, MDP0000269771, MDP0000269783, MDP0000269821, MDP0000269833, MDP0000269848, MDP0000269856, MDP0000269859, MDP0000269865, MDP0000269869, MDP0000269872, MDP0000269907, MDP0000269923, MDP0000269936, MDP0000269941, MDP0000269947, MDP0000269956, MDP0000269990,
MDP0000270008, MDP0000270013, MDP0000270038, MDP0000270046, MDP0000270057, MDP0000270083, MDP0000270106, MDP0000270110, MDP0000270116, MDP0000270126, MDP0000270134, MDP0000270146, MDP0000270186, MDP0000270228, MDP0000270244, MDP0000270322, MDP0000270339, MDP0000270344, MDP0000270365, MDP0000270418, MDP0000270458, MDP0000270459, MDP0000270524, MDP0000270526, MDP0000270559,
MDP0000270576, MDP0000270577, MDP0000270582, MDP0000270629, MDP0000270636, MDP0000270651, MDP0000270675, MDP0000270677, MDP0000270723, MDP0000270728, MDP0000270731, MDP0000270746, MDP0000270747, MDP0000270789, MDP0000270835, MDP0000270853, MDP0000270854, MDP0000270884, MDP0000270935, MDP0000270938, MDP0000270950, MDP0000270966, MDP0000270976, MDP0000271031, MDP0000271048,
MDP0000271065, MDP0000271088, MDP0000271124, MDP0000271128, MDP0000271129, MDP0000271180, MDP0000271193, MDP0000271244, MDP0000271281, MDP0000271287, MDP0000271300, MDP0000271349, MDP0000271354, MDP0000271360, MDP0000271372, MDP0000271384, MDP0000271403, MDP0000271405, MDP0000271420, MDP0000271448, MDP0000271476, MDP0000271480, MDP0000271507, MDP0000271554, MDP0000271593,
MDP0000271685, MDP0000271694, MDP0000271707, MDP0000271766, MDP0000271774, MDP0000271775, MDP0000271781, MDP0000271791, MDP0000271797, MDP0000271818, MDP0000271826, MDP0000271872, MDP0000271897, MDP0000271903, MDP0000272025, MDP0000272034, MDP0000272050, MDP0000272055, MDP0000272058, MDP0000272079, MDP0000272088, MDP0000272100, MDP0000272102, MDP0000272108, MDP0000272138,
MDP0000272286, MDP0000272319, MDP0000272331, MDP0000272403, MDP0000272478, MDP0000272502, MDP0000272522, MDP0000272525, MDP0000272540, MDP0000272583, MDP0000272625, MDP0000272640, MDP0000272643, MDP0000272679, MDP0000272716, MDP0000272757, MDP0000272790, MDP0000272838, MDP0000272848, MDP0000272868, MDP0000272879, MDP0000272922, MDP0000272940, MDP0000272957, MDP0000272980,
MDP0000272983, MDP0000273016, MDP0000273039, MDP0000273078, MDP0000273111, MDP0000273124, MDP0000273150, MDP0000273159, MDP0000273188, MDP0000273230, MDP0000273242, MDP0000273251, MDP0000273254, MDP0000273265, MDP0000273276, MDP0000273279, MDP0000273290, MDP0000273325, MDP0000273345, MDP0000273384, MDP0000273398, MDP0000273409, MDP0000273410, MDP0000273447, MDP0000273470,
MDP0000273477, MDP0000273495, MDP0000273521, MDP0000273540, MDP0000273574, MDP0000273624, MDP0000273631, MDP0000273669, MDP0000273680, MDP0000273683, MDP0000273706, MDP0000273751, MDP0000273754, MDP0000273764, MDP0000273795, MDP0000273819, MDP0000273830, MDP0000273839, MDP0000273845, MDP0000273852, MDP0000273938, MDP0000273948, MDP0000273966, MDP0000273981, MDP0000273999,
MDP0000274017, MDP0000274020, MDP0000274031, MDP0000274039, MDP0000274059, MDP0000274062, MDP0000274063, MDP0000274149, MDP0000274162, MDP0000274272, MDP0000274300, MDP0000274320, MDP0000274348, MDP0000274385, MDP0000274395, MDP0000274400, MDP0000274401, MDP0000274402, MDP0000274409, MDP0000274423, MDP0000274441, MDP0000274451, MDP0000274495, MDP0000274522, MDP0000274560,
MDP0000274601, MDP0000274605, MDP0000274614, MDP0000274634, MDP0000274676, MDP0000274685, MDP0000274714, MDP0000274723, MDP0000274774, MDP0000274831, MDP0000274864, MDP0000274866, MDP0000274891, MDP0000274908, MDP0000274925, MDP0000274958, MDP0000274983, MDP0000274988, MDP0000274996, MDP0000275000, MDP0000275011, MDP0000275042, MDP0000275061, MDP0000275084, MDP0000275110,
MDP0000275151, MDP0000275189, MDP0000275193, MDP0000275252, MDP0000275260, MDP0000275281, MDP0000275302, MDP0000275314, MDP0000275389, MDP0000275415, MDP0000275460, MDP0000275463, MDP0000275553, MDP0000275571, MDP0000275599, MDP0000275608, MDP0000275615, MDP0000275670, MDP0000275675, MDP0000275694, MDP0000275704, MDP0000275743, MDP0000275757, MDP0000275760, MDP0000275789,
MDP0000275799, MDP0000275811, MDP0000275837, MDP0000275915, MDP0000275922, MDP0000275924, MDP0000275937, MDP0000275949, MDP0000275961, MDP0000275985, MDP0000276013, MDP0000276026, MDP0000276030, MDP0000276045, MDP0000276060, MDP0000276067, MDP0000276078, MDP0000276117, MDP0000276120, MDP0000276121, MDP0000276122, MDP0000276129, MDP0000276134, MDP0000276174, MDP0000276176,
MDP0000276202, MDP0000276235, MDP0000276247, MDP0000276272, MDP0000276319, MDP0000276343, MDP0000276351, MDP0000276358, MDP0000276361, MDP0000276370, MDP0000276394, MDP0000276427, MDP0000276544, MDP0000276577, MDP0000276625, MDP0000276670, MDP0000276676, MDP0000276701, MDP0000276711, MDP0000276724, MDP0000276738, MDP0000276750, MDP0000276760, MDP0000276765, MDP0000276770,
MDP0000276777, MDP0000276816, MDP0000276859, MDP0000276898, MDP0000276899, MDP0000276918, MDP0000276962, MDP0000276963, MDP0000276970, MDP0000277005, MDP0000277046, MDP0000277064, MDP0000277069, MDP0000277070, MDP0000277073, MDP0000277082, MDP0000277088, MDP0000277099, MDP0000277149, MDP0000277167, MDP0000277290, MDP0000277302, MDP0000277388, MDP0000277399, MDP0000277458,
MDP0000277459, MDP0000277463, MDP0000277517, MDP0000277561, MDP0000277562, MDP0000277571, MDP0000277639, MDP0000277643, MDP0000277672, MDP0000277688, MDP0000277733, MDP0000277775, MDP0000277776, MDP0000277780, MDP0000277804, MDP0000277815, MDP0000277822, MDP0000277829, MDP0000277852, MDP0000277887, MDP0000277897, MDP0000277905, MDP0000277957, MDP0000277963, MDP0000278065,
MDP0000278078, MDP0000278105, MDP0000278198, MDP0000278216, MDP0000278218, MDP0000278219, MDP0000278222, MDP0000278230, MDP0000278259, MDP0000278293, MDP0000278295, MDP0000278350, MDP0000278359, MDP0000278427, MDP0000278433, MDP0000278573, MDP0000278599, MDP0000278691, MDP0000278710, MDP0000278726, MDP0000278731, MDP0000278738, MDP0000278764, MDP0000278809, MDP0000278819,
MDP0000278877, MDP0000278892, MDP0000278959, MDP0000278963, MDP0000279024, MDP0000279052, MDP0000279057, MDP0000279093, MDP0000279107, MDP0000279111, MDP0000279125, MDP0000279162, MDP0000279178, MDP0000279182, MDP0000279205, MDP0000279217, MDP0000279220, MDP0000279266, MDP0000279281, MDP0000279299, MDP0000279304, MDP0000279333, MDP0000279395, MDP0000279409, MDP0000279434,
MDP0000279440, MDP0000279456, MDP0000279461, MDP0000279489, MDP0000279515, MDP0000279522, MDP0000279583, MDP0000279600, MDP0000279640, MDP0000279648, MDP0000279655, MDP0000279710, MDP0000279752, MDP0000279754, MDP0000279779, MDP0000279807, MDP0000279943, MDP0000279981, MDP0000280025, MDP0000280027, MDP0000280042, MDP0000280075, MDP0000280086, MDP0000280087, MDP0000280093,
MDP0000280142, MDP0000280166, MDP0000280185, MDP0000280202, MDP0000280243, MDP0000280268, MDP0000280348, MDP0000280382, MDP0000280395, MDP0000280403, MDP0000280415, MDP0000280440, MDP0000280468, MDP0000280476, MDP0000280497, MDP0000280500, MDP0000280505, MDP0000280508, MDP0000280526, MDP0000280583, MDP0000280591, MDP0000280595, MDP0000280640, MDP0000280673, MDP0000280691,
MDP0000280717, MDP0000280749, MDP0000280766, MDP0000280855, MDP0000280908, MDP0000280910, MDP0000280911, MDP0000280921, MDP0000280938, MDP0000280947, MDP0000280992, MDP0000281004, MDP0000281064, MDP0000281065, MDP0000281090, MDP0000281114, MDP0000281173, MDP0000281264, MDP0000281346, MDP0000281389, MDP0000281391, MDP0000281392, MDP0000281414, MDP0000281425, MDP0000281501,
MDP0000281524, MDP0000281525, MDP0000281526, MDP0000281540, MDP0000281554, MDP0000281608, MDP0000281609, MDP0000281626, MDP0000281672, MDP0000281695, MDP0000281696, MDP0000281701, MDP0000281717, MDP0000281749, MDP0000281765, MDP0000281773, MDP0000281791, MDP0000281863, MDP0000281865, MDP0000281925, MDP0000281934, MDP0000281935, MDP0000281940, MDP0000282000, MDP0000282003,
MDP0000282006, MDP0000282028, MDP0000282029, MDP0000282042, MDP0000282105, MDP0000282119, MDP0000282140, MDP0000282151, MDP0000282169, MDP0000282203, MDP0000282213, MDP0000282259, MDP0000282274, MDP0000282305, MDP0000282331, MDP0000282334, MDP0000282390, MDP0000282398, MDP0000282415, MDP0000282421, MDP0000282431, MDP0000282443, MDP0000282492, MDP0000282523, MDP0000282527,
MDP0000282531, MDP0000282541, MDP0000282542, MDP0000282546, MDP0000282574, MDP0000282589, MDP0000282599, MDP0000282600, MDP0000282605, MDP0000282660, MDP0000282687, MDP0000282709, MDP0000282740, MDP0000282752, MDP0000282776, MDP0000282781, MDP0000282782, MDP0000282806, MDP0000282827, MDP0000282836, MDP0000282838, MDP0000282863, MDP0000282894, MDP0000282906, MDP0000282912,
MDP0000282921, MDP0000282924, MDP0000282938, MDP0000282950, MDP0000282995, MDP0000283046, MDP0000283058, MDP0000283081, MDP0000283101, MDP0000283111, MDP0000283117, MDP0000283129, MDP0000283158, MDP0000283174, MDP0000283179, MDP0000283221, MDP0000283225, MDP0000283274, MDP0000283280, MDP0000283283, MDP0000283355, MDP0000283359, MDP0000283377, MDP0000283399, MDP0000283455,
MDP0000283457, MDP0000283477, MDP0000283482, MDP0000283491, MDP0000283548, MDP0000283595, MDP0000283606, MDP0000283649, MDP0000283675, MDP0000283710, MDP0000283735, MDP0000283737, MDP0000283755, MDP0000283767, MDP0000283772, MDP0000283773, MDP0000283789, MDP0000283804, MDP0000283823, MDP0000283843, MDP0000283910, MDP0000283944, MDP0000284004, MDP0000284063, MDP0000284104,
MDP0000284139, MDP0000284145, MDP0000284163, MDP0000284257, MDP0000284260, MDP0000284268, MDP0000284296, MDP0000284331, MDP0000284426, MDP0000284447, MDP0000284475, MDP0000284505, MDP0000284508, MDP0000284515, MDP0000284522, MDP0000284529, MDP0000284531, MDP0000284537, MDP0000284554, MDP0000284557, MDP0000284559, MDP0000284572, MDP0000284610, MDP0000284624, MDP0000284705,
MDP0000284706, MDP0000284713, MDP0000284723, MDP0000284776, MDP0000284789, MDP0000284794, MDP0000284815, MDP0000284833, MDP0000284842, MDP0000284866, MDP0000284882, MDP0000284883, MDP0000284896, MDP0000284973, MDP0000285008, MDP0000285022, MDP0000285038, MDP0000285093, MDP0000285110, MDP0000285125, MDP0000285151, MDP0000285159, MDP0000285175, MDP0000285227, MDP0000285235,
MDP0000285240, MDP0000285282, MDP0000285326, MDP0000285352, MDP0000285371, MDP0000285476, MDP0000285477, MDP0000285490, MDP0000285495, MDP0000285521, MDP0000285539, MDP0000285624, MDP0000285628, MDP0000285637, MDP0000285658, MDP0000285733, MDP0000285734, MDP0000285738, MDP0000285765, MDP0000285780, MDP0000285845, MDP0000285848, MDP0000285868, MDP0000285880, MDP0000285883,
MDP0000285894, MDP0000285927, MDP0000285944, MDP0000285978, MDP0000286005, MDP0000286040, MDP0000286087, MDP0000286092, MDP0000286104, MDP0000286130, MDP0000286135, MDP0000286153, MDP0000286171, MDP0000286180, MDP0000286198, MDP0000286203, MDP0000286238, MDP0000286246, MDP0000286249, MDP0000286298, MDP0000286329, MDP0000286375, MDP0000286382, MDP0000286391, MDP0000286403,
MDP0000286411, MDP0000286430, MDP0000286448, MDP0000286463, MDP0000286466, MDP0000286471, MDP0000286485, MDP0000286554, MDP0000286559, MDP0000286564, MDP0000286589, MDP0000286643, MDP0000286646, MDP0000286664, MDP0000286665, MDP0000286682, MDP0000286691, MDP0000286774, MDP0000286786, MDP0000286829, MDP0000286846, MDP0000286851, MDP0000286854, MDP0000286856, MDP0000286908,
MDP0000286910, MDP0000286915, MDP0000286931, MDP0000286933, MDP0000286939, MDP0000286961, MDP0000286962, MDP0000286969, MDP0000286971, MDP0000286974, MDP0000287022, MDP0000287047, MDP0000287053, MDP0000287069, MDP0000287083, MDP0000287117, MDP0000287127, MDP0000287178, MDP0000287183, MDP0000287199, MDP0000287243, MDP0000287275, MDP0000287287, MDP0000287289, MDP0000287293,
MDP0000287311, MDP0000287321, MDP0000287331, MDP0000287350, MDP0000287357, MDP0000287451, MDP0000287486, MDP0000287492, MDP0000287520, MDP0000287530, MDP0000287566, MDP0000287585, MDP0000287628, MDP0000287640, MDP0000287729, MDP0000287753, MDP0000287755, MDP0000287764, MDP0000287771, MDP0000287791, MDP0000287834, MDP0000287865, MDP0000287866, MDP0000287900, MDP0000287905,
MDP0000287907, MDP0000287923, MDP0000287993, MDP0000288014, MDP0000288021, MDP0000288065, MDP0000288088, MDP0000288107, MDP0000288155, MDP0000288165, MDP0000288182, MDP0000288199, MDP0000288210, MDP0000288212, MDP0000288215, MDP0000288234, MDP0000288251, MDP0000288252, MDP0000288291, MDP0000288298, MDP0000288334, MDP0000288462, MDP0000288468, MDP0000288520, MDP0000288533,
MDP0000288540, MDP0000288576, MDP0000288584, MDP0000288587, MDP0000288597, MDP0000288643, MDP0000288647, MDP0000288682, MDP0000288684, MDP0000288702, MDP0000288715, MDP0000288728, MDP0000288729, MDP0000288732, MDP0000288741, MDP0000288752, MDP0000288808, MDP0000288817, MDP0000288828, MDP0000288873, MDP0000288876, MDP0000288897, MDP0000288921, MDP0000288971, MDP0000288980,
MDP0000289008, MDP0000289009, MDP0000289031, MDP0000289041, MDP0000289042, MDP0000289097, MDP0000289110, MDP0000289153, MDP0000289193, MDP0000289241, MDP0000289242, MDP0000289320, MDP0000289322, MDP0000289351, MDP0000289392, MDP0000289397, MDP0000289414, MDP0000289418, MDP0000289424, MDP0000289429, MDP0000289437, MDP0000289460, MDP0000289511, MDP0000289545, MDP0000289554,
MDP0000289575, MDP0000289586, MDP0000289642, MDP0000289671, MDP0000289687, MDP0000289691, MDP0000289710, MDP0000289768, MDP0000289783, MDP0000289822, MDP0000289836, MDP0000289843, MDP0000289855, MDP0000289874, MDP0000289880, MDP0000289901, MDP0000289917, MDP0000289945, MDP0000290004, MDP0000290031, MDP0000290042, MDP0000290119, MDP0000290182, MDP0000290184, MDP0000290212,
MDP0000290266, MDP0000290274, MDP0000290275, MDP0000290291, MDP0000290295, MDP0000290343, MDP0000290370, MDP0000290415, MDP0000290453, MDP0000290457, MDP0000290496, MDP0000290510, MDP0000290577, MDP0000290618, MDP0000290627, MDP0000290647, MDP0000290662, MDP0000290671, MDP0000290690, MDP0000290705, MDP0000290709, MDP0000290720, MDP0000290726, MDP0000290781, MDP0000290819,
MDP0000290859, MDP0000290880, MDP0000290935, MDP0000290937, MDP0000290951, MDP0000290961, MDP0000290998, MDP0000291081, MDP0000291093, MDP0000291152, MDP0000291216, MDP0000291244, MDP0000291260, MDP0000291264, MDP0000291335, MDP0000291345, MDP0000291399, MDP0000291404, MDP0000291419, MDP0000291422, MDP0000291439, MDP0000291443, MDP0000291473, MDP0000291474, MDP0000291489,
MDP0000291494, MDP0000291504, MDP0000291574, MDP0000291597, MDP0000291608, MDP0000291654, MDP0000291677, MDP0000291707, MDP0000291748, MDP0000291802, MDP0000291805, MDP0000291807, MDP0000291815, MDP0000291818, MDP0000291838, MDP0000291845, MDP0000291955, MDP0000291971, MDP0000291986, MDP0000292007, MDP0000292029, MDP0000292077, MDP0000292079, MDP0000292097, MDP0000292099,
MDP0000292136, MDP0000292167, MDP0000292177, MDP0000292205, MDP0000292206, MDP0000292221, MDP0000292233, MDP0000292237, MDP0000292260, MDP0000292272, MDP0000292277, MDP0000292315, MDP0000292343, MDP0000292349, MDP0000292367, MDP0000292432, MDP0000292449, MDP0000292452, MDP0000292490, MDP0000292496, MDP0000292500, MDP0000292520, MDP0000292529, MDP0000292537, MDP0000292543,
MDP0000292545, MDP0000292579, MDP0000292581, MDP0000292654, MDP0000292682, MDP0000292695, MDP0000292704, MDP0000292715, MDP0000292743, MDP0000292744, MDP0000292767, MDP0000292820, MDP0000292823, MDP0000292845, MDP0000292855, MDP0000292869, MDP0000292888, MDP0000292917, MDP0000292934, MDP0000292940, MDP0000292954, MDP0000292972, MDP0000292982, MDP0000292999, MDP0000293002,
MDP0000293008, MDP0000293019, MDP0000293044, MDP0000293051, MDP0000293059, MDP0000293071, MDP0000293078, MDP0000293122, MDP0000293128, MDP0000293137, MDP0000293156, MDP0000293164, MDP0000293165, MDP0000293180, MDP0000293182, MDP0000293200, MDP0000293203, MDP0000293207, MDP0000293214, MDP0000293231, MDP0000293245, MDP0000293247, MDP0000293270, MDP0000293312, MDP0000293317
